Organism: Brassica rapa
Source: MapMan bin assignment (PLAZA 5.0)

Genes assigned to this bin (5):
BraA07t31892Z, BraA03t14800Z, BraA02t07227Z, BraA06t24448Z, BraA06t24449Z

MapMan bin: Carbohydrate metabolism > trehalose metabolism > trehalose-6-phosphate synthase
Identifier: 3.3.1
Parent bin: Carbohydrate metabolism > trehalose metabolism
